Pathway: Glycerolipid metabolism - Paenilisteria newyorkensis
KEGG pathway lnw00561
Organism: Paenilisteria newyorkensis (Prokaryotes > Bacteria > Bacilli > Paenilisteria)
Projected from a reference pathway through KEGG orthologs, so not all of it need apply to this organism.
Class: Metabolism > Lipid metabolism

Acylglycerol degradation (module M00098, partly present):
Step 1: Triacylglycerol => 1,2-Diacyl-sn-glycerol. Triacylglycerol + H2O <=> 1,2-Diacyl-sn-glycerol + Fatty acid (R02250, EC 3.1.1.3). Catalysed by triacylglycerol lipase: OTR81_14160.
Step 2: 1,2-Diacyl-sn-glycerol => 1-Acylglycerol. 1,2-Diacyl-sn-glycerol + H2O <=> 1-Acylglycerol + Fatty acid (R02687, EC 3.1.1.3). Catalysed by triacylglycerol lipase: OTR81_14160.
Step 3: 1-Acylglycerol => Glycerol. Reaction R01351. No gene is listed for this step.

Further reactions:
* 1-Acyl-sn-glycerol 3-phosphate => Phosphatidate. Phosphatidate + CoA <=> 1-Acyl-sn-glycerol 3-phosphate + Acyl-CoA (R02241, EC 2.3.1.51). Catalysed by 1-acyl-sn-glycerol-3-phosphate acyltransferase: OTR81_13345.
* Glycerol => sn-Glycerol 3-phosphate. ATP + Glycerol <=> ADP + sn-Glycerol 3-phosphate (R00847, EC 2.7.1.30). Catalysed by glycerol kinase: glpK (OTR81_11995).
* Acyl phosphate + sn-Glycerol 3-phosphate => 1-Acyl-sn-glycerol 3-phosphate. Acyl phosphate + sn-Glycerol 3-phosphate <=> 1-Acyl-sn-glycerol 3-phosphate + Orthophosphate (R12241, EC 2.3.1.275). Catalysed by acyl phosphate:glycerol-3-phosphate acyltransferase: plsY (OTR81_13495).
* 1,2-Diacyl-sn-glycerol => Phosphatidate. ATP + 1,2-Diacyl-sn-glycerol <=> ADP + Phosphatidate (R02240, EC 2.7.1.107). Catalysed by diacylglycerol kinase (ATP): OTR81_10595.
* Diglucosyldiacylglycerol => Glycerophosphoglycoglycerolipid. Phosphatidylglycerol + Diglucosyldiacylglycerol <=> 1,2-Diacyl-sn-glycerol + Glycerophosphoglycoglycerolipid (R05081, EC 2.7.8.20). Catalysed by lipoteichoic acid synthase: OTR81_15430.
* Digalactosyl-diacylglycerol => 1,2-Diacyl-3-beta-D-galactosyl-sn-glycerol. Digalactosyl-diacylglycerol + H2O <=> 1,2-Diacyl-3-beta-D-galactosyl-sn-glycerol + D-Galactose (R04470, EC 3.2.1.22). Catalysed by alpha-galactosidase: OTR81_03715.
* 1,2-Diacyl-sn-glycerol => 1,2-Diacyl-3-alpha-D-glucosyl-sn-glycerol. UDP-glucose + 1,2-Diacyl-sn-glycerol <=> UDP + 1,2-Diacyl-3-alpha-D-glucosyl-sn-glycerol (R10850, EC 2.4.1.337). Catalysed by 1,2-diacylglycerol 3-alpha-glucosyltransferase: OTR81_00425.
* alpha-Kojibiosyldiacylglycerol => Glycerophosphoglycoglycerolipid. Phosphatidylglycerol + alpha-Kojibiosyldiacylglycerol <=> 1,2-Diacyl-sn-glycerol + Glycerophosphoglycoglycerolipid (R10849, EC 2.7.8.20). Catalysed by lipoteichoic acid synthase: OTR81_15430.
* Glycerol <=> Glycerone. Glycerol + NAD+ <=> Glycerone + NADH + H+ (R01034, EC 1.1.1.6). Catalysed by glycerol dehydrogenase: OTR81_02785.
* Glycerone => Glycerone phosphate. Phosphoenolpyruvate + Glycerone <=> Pyruvate + Glycerone phosphate (R01012, EC 2.7.1.121). Catalysed by phosphoenolpyruvate---glycerone phosphotransferase subunit DhaK: OTR81_02795, dhaK (OTR81_06835); phosphoenolpyruvate---glycerone phosphotransferase subunit DhaL: dhaL (OTR81_02790), dhaL (OTR81_06830); phosphoenolpyruvate---glycerone phosphotransferase subunit DhaM: dhaM (OTR81_06825).
* D-Glycerate => 2-Phospho-D-glycerate. D-Glycerate + ATP <=> 2-Phospho-D-glycerate + ADP (R08572, EC 2.7.1.165). Catalysed by glycerate 2-kinase: OTR81_06255.
* Acyl-[acyl-carrier protein] => Acyl phosphate. Acyl-[acyl-carrier protein] + Orthophosphate <=> Acyl phosphate + Acyl-carrier protein (R12240, EC 2.3.1.274). Catalysed by phosphate acyltransferase: plsX (OTR81_13960).
